Transport in Chryseobacterium haifense DSM 19056
Subsystem of EMBL GEMs Chryseobacterium haifense DSM 19056, a genome-scale metabolic model of Chryseobacterium haifense DSM 19056. It holds 44 reactions and 25 genes.
The model file names no subsystems; reactions are grouped by the subsystem or pathway that their identifiers have in BiGG, VMH, KEGG or MetaCyc, so a group may be only a fragment of its pathway.

1. 4 aminobenzoate extracellular to cytosol (ABZtex)
   4-Aminobenzoate [extracellular space] ⇌ 4-Aminobenzoate [cytosol]

2. Adenosine transport in via proton symport (ADNt2)
   Adenosine [extracellular space] + H+ [extracellular space] → Adenosine [cytosol] + H+ [cytosol]
   Genes: WP_088263704.1

3. L-arabinose transport via proton symport (ARBt2r)
   L-Arabinose [extracellular space] + H+ [extracellular space] ⇌ L-Arabinose [cytosol] + H+ [cytosol]
   Genes: WP_031504264.1

4. L aspartate reversible transport via proton symport (ASPt2r)
   L-Aspartate [extracellular space] + H+ [extracellular space] ⇌ L-Aspartate [cytosol] + H+ [cytosol]
   Genes: WP_088264024.1

5. Calcium transport inout via proton antiporter (CAt4)
   Calcium [cytosol] + H+ [extracellular space] ⇌ H+ [cytosol] + Calcium [extracellular space]
   Genes: WP_031501230.1

6. Cadmium transport out via ABC system (CD2abc1), EC 3.6.3.46
   ATP [cytosol] + Cadmium [cytosol] + H2O [cytosol] → ADP [cytosol] + H+ [cytosol] + Phosphate [cytosol] + Cadmium [extracellular space]
   Genes: WP_031502032.1

7. Cadminum transport out via antiport (CD2t4)
   Cadmium [cytosol] + H+ [extracellular space] + Potassium [extracellular space] → H+ [cytosol] + Potassium [cytosol] + Cadmium [extracellular space]
   Genes: WP_088264558.1

8. Citrate transport in via Ni complex (CITt12)
   Citrate [extracellular space] + H+ [extracellular space] + Nickel [extracellular space] → Citrate [cytosol] + H+ [cytosol] + Nickel [cytosol]

9. Cobalt (Co+2) transport via diffusion (extracellular to cytoplasm) (COBALTt5)
   Co2+ [cytosol] ⇌ Co2+ [extracellular space]
   Genes: WP_031502695.1

10. Copper export via ATPase (Cut1), EC 3.6.3.4
   ATP [cytosol] + Cu2+ [cytosol] + H2O [cytosol] → ADP [cytosol] + H+ [cytosol] + Phosphate [cytosol] + Cu2+ [extracellular space]
   Genes: WP_024566624.1 or WP_034766696.1 or WP_088264051.1

11. Cytidine transport in via proton symport (CYTDt2)
   Cytidine [extracellular space] + H+ [extracellular space] → Cytidine [cytosol] + H+ [cytosol]
   Genes: WP_088263704.1

12. Dodecanoate transport via proton symport (DDCAt2pp)
   Dodecanoate (n-C12:0) [periplasm] + H+ [periplasm] → Dodecanoate (n-C12:0) [cytosol] + H+ [cytosol]
   Genes: WP_088264538.1

13. Iron (II) transport via ABC system (FE2abc)
   ATP [cytosol] + H2O [cytosol] + Fe2+ [extracellular space] → ADP [cytosol] + Fe2+ [cytosol] + H+ [cytosol] + Phosphate [cytosol]
   Genes: WP_088263472.1 or WP_088264905.1

14. D-fructose transport in via proton symport (periplasm) (FRUt3)
   D-Fructose [periplasm] + H+ [periplasm] → D-Fructose [cytosol] + H+ [cytosol]
   Genes: WP_031504264.1

15. Fumarate reversible transport via symport (FUMt2r)
   Fumarate [extracellular space] + H+ [extracellular space] ⇌ Fumarate [cytosol] + H+ [cytosol]
   Genes: WP_031502137.1 or WP_088264024.1

16. D galactose transport in via proton symport (GALt2)
   D-Galactose [extracellular space] + H+ [extracellular space] → D-Galactose [cytosol] + H+ [cytosol]
   Genes: WP_031502093.1 or WP_031504264.1

17. Galactitol transport via PEP:Pyr PTS (GALTpts)
   Phosphoenolpyruvate [cytosol] + Galactitol [extracellular space] → Galactitol 1-phosphate [cytosol] + Pyruvate [cytosol]

18. L glutamate transport via proton symport  reversible (GLUt2r)
   L-Glutamate [extracellular space] + H+ [extracellular space] ⇌ L-Glutamate [cytosol] + H+ [cytosol]
   Genes: WP_088264024.1 or WP_088264392.1

19. Na+/glutamate symport (GLUt4)
   L-Glutamate [extracellular space] + Sodium [extracellular space] → L-Glutamate [cytosol] + Sodium [cytosol]
   Genes: WP_088264024.1

20. Hexadecanoate transport via proton symport (HDCAt2pp)
   H+ [periplasm] + Hexadecanoate (n-C16:0) [periplasm] → H+ [cytosol] + Hexadecanoate (n-C16:0) [cytosol]
   Genes: WP_088263559.1

21. L histidine reversible transport via proton symport (HISt2r)
   H+ [extracellular space] + L-Histidine [extracellular space] ⇌ H+ [cytosol] + L-Histidine [cytosol]
   Genes: WP_051872693.1

22. L isoleucine reversible transport via proton symport (ILEt2r)
   H+ [extracellular space] + L-Isoleucine [extracellular space] ⇌ H+ [cytosol] + L-Isoleucine [cytosol]
   Genes: WP_031503258.1

23. Inosine transport in via proton symport (INSt2)
   H+ [extracellular space] + Inosine [extracellular space] → H+ [cytosol] + Inosine [cytosol]
   Genes: WP_088263704.1

24. Potassium transport via uniport (facilitated diffusion) (Kt1)
   Potassium [extracellular space] → Potassium [cytosol]
   Genes: WP_088264855.1

25. L leucine reversible transport via proton symport (LEUt2r)
   H+ [extracellular space] + L-Leucine [extracellular space] ⇌ H+ [cytosol] + L-Leucine [cytosol]
   Genes: WP_031503258.1

26. L malate reversible transport via proton symport (MALt2r)
   H+ [extracellular space] + L-Malate [extracellular space] ⇌ H+ [cytosol] + L-Malate [cytosol]
   Genes: WP_031502137.1 or WP_088264024.1

27. Magnesium transport in/out via permease (no H+) (MGt5)
   Magnesium [extracellular space] → Magnesium [cytosol]
   Genes: WP_031502695.1 or WP_088263522.1

28. Manganese transport in via proton symport (MNt2)
   H+ [extracellular space] + Mn2+ [extracellular space] → H+ [cytosol] + Mn2+ [cytosol]
   Genes: WP_031501714.1

29. Sodium proton antiporter (H:NA is 2) (NAt3_2)
   Sodium [cytosol] + 2 H+ [extracellular space] → 2 H+ [cytosol] + Sodium [extracellular space]
   Genes: WP_088264639.1

30. O-antigen unit (O5) translocase (OAO5t3pp)
   H+ [periplasm] + Undecaprenyl diphosphate galactose-rhamnose-mannose-abequose-acetyl [cytosol] → H+ [cytosol] + Undecaprenyl diphosphate galactose-rhamnose-mannose-abequose-acetyl [periplasm]

31. O-antigen unit (O5) translocase (OAO5t3ex)
   Undecaprenyl diphosphate galactose-rhamnose-mannose-abequose-acetyl [periplasm] → Undecaprenyl diphosphate galactose-rhamnose-mannose-abequose-acetyl [extracellular space]

32. Octadecanoate transport via proton symport (OCDCAt2pp)
   H+ [periplasm] + Octadecanoate (n-C18:0) [periplasm] → H+ [cytosol] + Octadecanoate (n-C18:0) [cytosol]

33. Octadecenoate transport via proton symport (OCDCEAt2pp)
   H+ [periplasm] + Octadecenoate (n-C18:1) [periplasm] → H+ [cytosol] + Octadecenoate (n-C18:1) [cytosol]

34. Inorganic diphosphatase (sodium translocation) (PPANA)
   H2O [cytosol] + Sodium [cytosol] + Diphosphate [cytosol] → H+ [cytosol] + 2 Phosphate [cytosol] + Sodium [extracellular space]
   Genes: WP_031503208.1

35. Sulfate transport in via proton symport (SO4t2)
   H+ [extracellular space] + Sulfate [extracellular space] → H+ [cytosol] + Sulfate [cytosol]
   Genes: WP_031501687.1

36. Spermidine transport via ABC system (SPMDabc), EC 3.6.3.31
   ATP [cytosol] + H2O [cytosol] + Spermidine [extracellular space] → ADP [cytosol] + H+ [cytosol] + Phosphate [cytosol] + Spermidine [cytosol]

37. Sulfur diffusion (St)
   Sulfur [extracellular space] ⇌ Sulfur [cytosol]
   Genes: none (spontaneous)

38. Thymidine transport in via proton symport (THMDt2)
   H+ [extracellular space] + Thymidine [extracellular space] → H+ [cytosol] + Thymidine [cytosol]
   Genes: WP_088263704.1

39. Thymine transport inout via proton symport (THMt6)
   H+ [extracellular space] + Thymine [extracellular space] ⇌ H+ [cytosol] + Thymine [cytosol]

40. L threonine reversible transport via proton symport (THRt2r)
   H+ [extracellular space] + L-Threonine [extracellular space] ⇌ H+ [cytosol] + L-Threonine [cytosol]

41. Trehalose transport via PEP:Pyr PTS (TREpts), EC 2.7.1.69
   Phosphoenolpyruvate [cytosol] + Trehalose [extracellular space] → Pyruvate [cytosol] + Alpha,alpha'-Trehalose 6-phosphate [cytosol]

42. Tetradecanoate transport via proton symport (TTDCAt2pp)
   H+ [periplasm] + Tetradecanoate (n-C14:0) [periplasm] → H+ [cytosol] + Tetradecanoate (n-C14:0) [cytosol]
   Genes: WP_088264538.1

43. L valine reversible transport via proton symport (VALt2r)
   H+ [extracellular space] + L-Valine [extracellular space] ⇌ H+ [cytosol] + L-Valine [cytosol]
   Genes: WP_031503258.1

44. Zinc transport out via antiport (ZN2t4)
   Zinc [cytosol] + H+ [extracellular space] + Potassium [extracellular space] → H+ [cytosol] + Potassium [cytosol] + Zinc [extracellular space]
   Genes: WP_088264558.1

Genes: WP_088263704.1, WP_031504264.1, WP_088264024.1, WP_031501230.1, WP_031502032.1, WP_088264558.1, WP_031502695.1, WP_024566624.1, WP_034766696.1, WP_088264051.1, WP_088264538.1, WP_088263472.1, WP_088264905.1, WP_031502137.1, WP_031502093.1, WP_088264392.1, WP_088263559.1, WP_051872693.1, WP_031503258.1, WP_088264855.1, WP_088263522.1, WP_031501714.1, WP_088264639.1, WP_031503208.1, WP_031501687.1